LPS lipid A biosynthesis in Pseudonocardia broussonetiae

Class: Bacterial outer membrane biogenesis. Proteins placed by automatic annotation (unreviewed entries).

Member: glucosamine-1-phosphate N-acetyltransferase (EC 2.3.1.157); UDP-N-acetylglucosamine diphosphorylase (EC 2.7.7.23). Genes: glmU (HOP40_03805, A0A6M6JFB7)
  alpha-D-glucosamine 1-phosphate + acetyl-CoA = N-acetyl-alpha-D-glucosamine 1-phosphate + CoA + H(+) [RHEA:13725]
  N-acetyl-alpha-D-glucosamine 1-phosphate + UTP + H(+) = UDP-N-acetyl-alpha-D-glucosamine + diphosphate [RHEA:13509]
